Pathway: Pyrimidine metabolism - Candidatus Rhodoluna planktonica
KEGG pathway rpla00240
Organism: Candidatus Rhodoluna planktonica (Prokaryotes > Bacteria > Actinomycetota > Rhodoluna)
Genes are placed on KEGG's reference pathway by orthology. The organism may not use every step.
Class: Metabolism > Nucleotide metabolism

[Pyrimidine deoxyribonucleotide biosynthesis, UDP => dTTP (module M00938, complete in this genome)]
Step 1: UDP => dUDP. dUDP + Thioredoxin disulfide + H2O <=> Thioredoxin + UDP (R02018, EC 1.17.4.1). Catalysed by ribonucleoside-diphosphate reductase alpha chain: A4Z71_01090; ribonucleoside-diphosphate reductase beta chain: A4Z71_01085.
Step 2: dUDP <=> dUTP. ATP + dUDP <=> ADP + dUTP (R02331, EC 2.7.4.6). Catalysed by nucleoside-diphosphate kinase: A4Z71_02765.
Step 3: dUTP => dUMP. dUTP + H2O <=> dUMP + Diphosphate (R02100, EC 3.6.1.23). Catalysed by dUTP diphosphatase: A4Z71_03310.
Step 4: dUMP => dTMP. 5,10-Methylenetetrahydrofolate + dUMP + NADPH + H+ <=> Tetrahydrofolate + dTMP + NADP+ (R06613, EC 2.1.1.148). Catalysed by thymidylate synthase (FAD): A4Z71_04550.
Step 5: dTMP => dTDP. ATP + dTMP <=> ADP + dTDP (R02094, EC 2.7.4.9). Catalysed by dTMP kinase: A4Z71_01345.
Step 6: dTDP <=> dTTP. ATP + dTDP <=> ADP + dTTP (R02093, EC 2.7.4.6). Catalysed by nucleoside-diphosphate kinase: A4Z71_02765.

[Pyrimidine ribonucleotide biosynthesis, UMP => UDP/UTP,CDP/CTP (module M00052, complete in this genome)]
Step 1: UMP <=> UDP. ATP + UMP <=> ADP + UDP (R00158, EC 2.7.4.22). Catalysed by uridylate kinase: pyrH (A4Z71_02415).
Step 2: UDP <=> UTP. ATP + UDP <=> ADP + UTP (R00156, EC 2.7.4.6). Catalysed by nucleoside-diphosphate kinase: A4Z71_02765.
Step 3: UTP => CTP. ATP + UTP + Ammonia <=> ADP + Orthophosphate + CTP (R00571, EC 6.3.4.2). Catalysed by CTP synthase: A4Z71_04330. Alternatively: ATP + UTP + L-Glutamine + H2O <=> ADP + Orthophosphate + CTP + L-Glutamate (R00573, EC 6.3.4.2). Catalysed by CTP synthase: A4Z71_04330.
Step 4: CTP <=> CDP. ATP + CDP <=> ADP + CTP (R00570, EC 2.7.4.6). Catalysed by nucleoside-diphosphate kinase: A4Z71_02765.

[Deoxyribonucleotide biosynthesis, ADP/GDP/CDP/UDP => dATP/dGTP/dCTP/dUTP (module M00053, complete in this genome)]
Step 1: ADP => dADP. dADP + Thioredoxin disulfide + H2O <=> Thioredoxin + ADP (R02017, EC 1.17.4.1). Catalysed by ribonucleoside-diphosphate reductase alpha chain: A4Z71_01090; ribonucleoside-diphosphate reductase beta chain: A4Z71_01085.
Step 2: dADP => dATP. ATP + dADP <=> ADP + dATP (R01137, EC 2.7.4.6). Catalysed by nucleoside-diphosphate kinase: A4Z71_02765.
Step 3: New starting compound: GDP => dGDP. dGDP + Thioredoxin disulfide + H2O <=> GDP + Thioredoxin (R02019, EC 1.17.4.1). Catalysed by ribonucleoside-diphosphate reductase alpha chain: A4Z71_01090; ribonucleoside-diphosphate reductase beta chain: A4Z71_01085.
Step 4: dGDP => dGTP. ATP + dGDP <=> ADP + dGTP (R01857, EC 2.7.4.6). Catalysed by nucleoside-diphosphate kinase: A4Z71_02765.
Step 5: New starting compound: CDP => dCDP. dCDP + Thioredoxin disulfide + H2O <=> Thioredoxin + CDP (R02024, EC 1.17.4.1). Catalysed by ribonucleoside-diphosphate reductase alpha chain: A4Z71_01090; ribonucleoside-diphosphate reductase beta chain: A4Z71_01085.
Step 6: dCDP <=> dCTP. ATP + dCDP <=> ADP + dCTP (R02326, EC 2.7.4.6). Catalysed by nucleoside-diphosphate kinase: A4Z71_02765.
Step 7: New starting compound: UDP => dUDP. Reaction R02018 (A4Z71_01090, A4Z71_01085), as in step 1 of module M00938.
Step 8: dUDP <=> dUTP. Reaction R02331 (A4Z71_02765), as in step 2 of module M00938.

[De novo pyrimidine biosynthesis, glutamine (+ PRPP) => UMP (module M00051, partly present)]
Step 1: L-Glutamine => Carbamoyl phosphate. 2 ATP + L-Glutamine + HCO3- + H2O <=> 2 ADP + Orthophosphate + L-Glutamate + Carbamoyl phosphate (R00575, EC 6.3.5.5). Catalysed by carbamoyl-phosphate synthase large subunit: carB (A4Z71_03560); carbamoyl-phosphate synthase small subunit: A4Z71_03555.
Step 2: Carbamoyl phosphate => N-Carbamoyl-L-aspartate. Carbamoyl phosphate + L-Aspartate <=> Orthophosphate + N-Carbamoyl-L-aspartate (R01397, EC 2.1.3.2). Catalysed by aspartate carbamoyltransferase catalytic subunit: A4Z71_03540.
Step 3: N-Carbamoyl-L-aspartate <=> (S)-Dihydroorotate. (S)-Dihydroorotate + H2O <=> N-Carbamoyl-L-aspartate (R01993, EC 3.5.2.3). Catalysed by dihydroorotase: A4Z71_03545.
Step 4: (S)-Dihydroorotate <=> Orotate. (S)-Dihydroorotate + Quinone <=> Orotate + Hydroquinone (R01868, EC 1.3.5.2). Catalysed by dihydroorotate dehydrogenase: A4Z71_04075.
Step 5: Orotate + 5-Phospho-alpha-D-ribose 1-diphosphate <=> Orotidine 5'-phosphate. Orotidine 5'-phosphate + Diphosphate <=> Orotate + 5-Phospho-alpha-D-ribose 1-diphosphate (R01870, EC 2.4.2.10). Catalysed by orotate phosphoribosyltransferase: A4Z71_00230.
Step 6: Orotidine 5'-phosphate => UMP. Orotidine 5'-phosphate <=> UMP + CO2 (R00965, EC 4.1.1.23). Catalysed by orotidine-5'-phosphate decarboxylase: A4Z71_03565.

[Further reactions]
  Uracil => UMP. UMP + Diphosphate <=> Uracil + 5-Phospho-alpha-D-ribose 1-diphosphate (R00966, EC 2.4.2.9). Catalysed by uracil phosphoribosyltransferase: A4Z71_06105; pyrimidine operon attenuation protein / uracil phosphoribosyltransferase: A4Z71_03535.
  UMP => Uridine. UMP + H2O <=> Uridine + Orthophosphate (R00963, EC 3.1.3.5). Catalysed by 5'-nucleotidase: A4Z71_00245.
  dUMP => dUDP. ATP + dUMP <=> ADP + dUDP (R02098, EC 2.7.4.9). Catalysed by dTMP kinase: A4Z71_01345.
  dUMP => Deoxyuridine. dUMP + H2O <=> Deoxyuridine + Orthophosphate (R02102, EC 3.1.3.5). Catalysed by 5'-nucleotidase: A4Z71_00245.
  Deoxyuridine => dUMP. ATP + Deoxyuridine <=> ADP + dUMP (R02099, EC 2.7.1.21). Catalysed by thymidine kinase: A4Z71_03095.
  Deoxyuridine <=> Uracil. Deoxyuridine + Orthophosphate <=> Uracil + 2-Deoxy-D-ribose 1-phosphate (R02484, EC 2.4.2.4). Catalysed by thymidine phosphorylase: A4Z71_05495.
  dTMP => Thymidine. dTMP + H2O <=> Thymidine + Orthophosphate (R01569, EC 3.1.3.5). Catalysed by 5'-nucleotidase: A4Z71_00245.
  Thymidine => dTMP. ATP + Thymidine <=> ADP + dTMP (R01567, EC 2.7.1.21). Catalysed by thymidine kinase: A4Z71_03095.
  Thymidine <=> Thymine + 2-Deoxy-D-ribose 1-phosphate. Thymidine + Orthophosphate <=> Thymine + 2-Deoxy-D-ribose 1-phosphate (R01570, EC 2.4.2.4). Catalysed by thymidine phosphorylase: A4Z71_05495.
  dTTP => dTMP. dTTP + H2O <=> dTMP + Diphosphate (R11323, EC 3.6.1.-). Catalysed by nucleoside triphosphate pyrophosphatase: A4Z71_05455.
  UTP => UMP. UTP + H2O <=> UMP + Diphosphate (R00662, EC 3.6.1.-). Catalysed by nucleoside triphosphate pyrophosphatase: A4Z71_05455.
  CTP => CMP. CTP + H2O <=> CMP + Diphosphate (R00515, EC 3.6.1.-). Catalysed by nucleoside triphosphate pyrophosphatase: A4Z71_05455.
  CMP => Cytidine. CMP + H2O <=> Cytidine + Orthophosphate (R00511, EC 3.1.3.5). Catalysed by 5'-nucleotidase: A4Z71_00245.
  CMP <=> CDP. ATP + CMP <=> ADP + CDP (R00512, EC 2.7.4.25). Catalysed by CMP/dCMP kinase: A4Z71_04285.
  dCMP => Deoxycytidine. dCMP + H2O <=> Deoxycytidine + Orthophosphate (R01664, EC 3.1.3.5). Catalysed by 5'-nucleotidase: A4Z71_00245.
  dCMP <=> dCDP. ATP + dCMP <=> ADP + dCDP (R01665, EC 2.7.4.25). Catalysed by CMP/dCMP kinase: A4Z71_04285.
  2'-Deoxy-5-hydroxymethylcytidine-5'-diphosphate => 2'-Deoxy-5-hydroxymethylcytidine-5'-triphosphate. 2'-Deoxy-5-hydroxymethylcytidine-5'-diphosphate + ATP <=> 2'-Deoxy-5-hydroxymethylcytidine-5'-triphosphate + ADP (R00139, EC 2.7.4.6). Catalysed by nucleoside-diphosphate kinase: A4Z71_02765.
  Deoxycytidine => Deoxyuridine. Deoxycytidine + H2O <=> Deoxyuridine + Ammonia (R02485, EC 3.5.4.5). Catalysed by cytidine deaminase: A4Z71_05500.
  dCTP => dUTP. dCTP + H2O <=> dUTP + Ammonia (R02325, EC 3.5.4.13). Catalysed by dCTP deaminase: A4Z71_00140.
  Cytidine => Uridine. Cytidine + H2O <=> Uridine + Ammonia (R01878, EC 3.5.4.5). Catalysed by cytidine deaminase: A4Z71_05500.

[Modules complete in this genome]
  Pyrimidine ribonucleotide biosynthesis, UMP => UDP/UTP,CDP/CTP (M00052)
  Deoxyribonucleotide biosynthesis, ADP/GDP/CDP/UDP => dATP/dGTP/dCTP/dUTP (M00053)
  Pyrimidine deoxyribonucleotide biosynthesis, UDP => dTTP (M00938)
